Pathway: Xylene degradation - Pseudomonas denitrificans (nom. rej.)
KEGG pathway pden00622
Organism: Pseudomonas denitrificans (nom. rej.) (Prokaryotes > Bacteria > other Gammaproteobacteria > Halopseudomonas)
Derived from the reference map by orthology, which does not show that the pathway is active here.
Class: Metabolism > Xenobiotics biodegradation and metabolism

[Benzoate degradation, benzoate => catechol / methylbenzoate => methylcatechol (module M00551, complete in this genome)]
1. Benzoate => (1R,6S)-1,6-Dihydroxycyclohexa-2,4-diene-1-carboxylate. Benzoate + NADH + H+ + Oxygen <=> (1R,6S)-1,6-Dihydroxycyclohexa-2,4-diene-1-carboxylate + NAD+ (R05621, EC 1.14.12.10). Catalysed by benzoate/toluate 1,2-dioxygenase subunit alpha: benA (F1C79_04585); benzoate/toluate 1,2-dioxygenase subunit beta: benB (F1C79_04590); benzoate/toluate 1,2-dioxygenase reductase component: F1C79_04595.
2. (1R,6S)-1,6-Dihydroxycyclohexa-2,4-diene-1-carboxylate => Catechol. (1R,6S)-1,6-Dihydroxycyclohexa-2,4-diene-1-carboxylate + NAD+ <=> Catechol + NADH + CO2 + H+ (R00813, EC 1.3.1.25). Catalysed by dihydroxycyclohexadiene carboxylate dehydrogenase: F1C79_04600.
3. New starting compound: Toluate => cis-1,2-Dihydroxy-4-methylcyclohexa-3,5-diene-1-carboxylate. Toluate + Oxygen + NADH + H+ <=> cis-1,2-Dihydroxy-4-methylcyclohexa-3,5-diene-1-carboxylate + NAD+ (R05290, EC 1.14.12.-). Catalysed by benzoate/toluate 1,2-dioxygenase subunit alpha: benA; benzoate/toluate 1,2-dioxygenase subunit beta: benB; benzoate/toluate 1,2-dioxygenase reductase component: F1C79_04595.
4. cis-1,2-Dihydroxy-4-methylcyclohexa-3,5-diene-1-carboxylate => 4-Methylcatechol. cis-1,2-Dihydroxy-4-methylcyclohexa-3,5-diene-1-carboxylate + NAD+ <=> 4-Methylcatechol + CO2 + NADH + H+ (R05292, EC 1.3.1.67). Catalysed by dihydroxycyclohexadiene carboxylate dehydrogenase: F1C79_04600.
5. New starting compound: o-Toluate => 1,2-Dihydroxy-6-methylcyclohexa-3,5-dienecarboxylate. o-Toluate + Oxygen + NADH + H+ <=> 1,2-Dihydroxy-6-methylcyclohexa-3,5-dienecarboxylate + NAD+ (R05428, EC 1.14.12.-). Catalysed by benzoate/toluate 1,2-dioxygenase subunit alpha: benA; benzoate/toluate 1,2-dioxygenase subunit beta: benB; benzoate/toluate 1,2-dioxygenase reductase component: F1C79_04595.
6. 1,2-Dihydroxy-6-methylcyclohexa-3,5-dienecarboxylate => 2,3-Dihydroxytoluene. 1,2-Dihydroxy-6-methylcyclohexa-3,5-dienecarboxylate + NAD+ <=> 2,3-Dihydroxytoluene + NADH + CO2 + H+ (R05314, EC 1.3.1.68). Catalysed by dihydroxycyclohexadiene carboxylate dehydrogenase: F1C79_04600.
7. New starting compound: m-Methylbenzoate => 1,6-Dihydroxy-5-methylcyclohexa-2,4-dienecarboxylate. m-Methylbenzoate + NADH + Oxygen + H+ <=> 1,6-Dihydroxy-5-methylcyclohexa-2,4-dienecarboxylate + NAD+ (R05665, EC 1.14.12.-). Catalysed by benzoate/toluate 1,2-dioxygenase subunit alpha: benA; benzoate/toluate 1,2-dioxygenase subunit beta: benB; benzoate/toluate 1,2-dioxygenase reductase component: F1C79_04595.
8. 1,6-Dihydroxy-5-methylcyclohexa-2,4-dienecarboxylate => 2,3-Dihydroxytoluene. 1,6-Dihydroxy-5-methylcyclohexa-2,4-dienecarboxylate + NAD+ <=> 2,3-Dihydroxytoluene + CO2 + NADH + H+ (R05309, EC 1.3.1.-). Catalysed by dihydroxycyclohexadiene carboxylate dehydrogenase: F1C79_04600.

[Further reactions]
  2-Hydroxy-5-methyl-cis,cis-muconate <=> 2-Oxo-5-methyl-cis-muconate (R05389, EC 5.3.2.6). Catalysed by 4-oxalocrotonate tautomerase: F1C79_06170, F1C79_07190.
  Toluate => cis-1,2-Dihydroxy-4-methylcyclohexa-3,5-diene-1-carboxylate. Toluate + Oxygen + NADPH + H+ <=> cis-1,2-Dihydroxy-4-methylcyclohexa-3,5-diene-1-carboxylate + NADP+ (R05291, EC 1.14.12.-). Catalysed by benzoate/toluate 1,2-dioxygenase subunit alpha: benA; benzoate/toluate 1,2-dioxygenase subunit beta: benB; benzoate/toluate 1,2-dioxygenase reductase component: F1C79_04595.
  cis-1,2-Dihydroxy-4-methylcyclohexa-3,5-diene-1-carboxylate => 4-Methylcatechol. cis-1,2-Dihydroxy-4-methylcyclohexa-3,5-diene-1-carboxylate + NADP+ <=> 4-Methylcatechol + CO2 + NADPH + H+ (R05293, EC 1.3.1.67). Catalysed by dihydroxycyclohexadiene carboxylate dehydrogenase: F1C79_04600.

[Modules complete in this genome]
  Benzoate degradation, benzoate => catechol / methylbenzoate => methylcatechol (M00551)
